Pathway: Valine, leucine and isoleucine biosynthesis - Streptomyces griseorubiginosus
KEGG pathway sge00290
Organism: Streptomyces griseorubiginosus (Prokaryotes > Bacteria > Actinomycetota > Streptomyces)
Projected from a reference pathway through KEGG orthologs, so not all of it need apply to this organism.
Class: Metabolism > Amino acid metabolism

Valine/isoleucine biosynthesis, pyruvate => valine / 2-oxobutanoate => isoleucine (module M00019, complete in this genome)
(1) Pyruvate => (S)-2-Acetolactate. (S)-2-Acetolactate + CO2 <=> 2 Pyruvate (R00226, EC 2.2.1.6). Catalysed by acetolactate synthase I/II/III large subunit: ilvB1 (DWG14_02557), ilvB_1 (DWG14_02654), ilvB_2 (DWG14_05340); acetolactate synthase I/III small subunit: ilvH (DWG14_02556).
(2) (S)-2-Acetolactate <=> 3-Hydroxy-3-methyl-2-oxobutanoic acid (R05071, EC 1.1.1.86). Catalysed by ketol-acid reductoisomerase: ilvC (DWG14_02555), DWG14_03943.
(3) 3-Hydroxy-3-methyl-2-oxobutanoic acid <=> (R)-2,3-Dihydroxy-3-methylbutanoate. (R)-2,3-Dihydroxy-3-methylbutanoate + NADP+ <=> 3-Hydroxy-3-methyl-2-oxobutanoic acid + NADPH + H+ (R04440, EC 1.1.1.86). Catalysed by ketol-acid reductoisomerase: ilvC, DWG14_03943.
Alternative to steps 2-3: (S)-2-Acetolactate => (R)-2,3-Dihydroxy-3-methylbutanoate. (R)-2,3-Dihydroxy-3-methylbutanoate + NADP+ <=> (S)-2-Acetolactate + NADPH + H+ (R04439, EC 1.1.1.86). Catalysed by ketol-acid reductoisomerase: ilvC, DWG14_03943.
(4) (R)-2,3-Dihydroxy-3-methylbutanoate => 3-Methyl-2-oxobutanoic acid. (R)-2,3-Dihydroxy-3-methylbutanoate <=> 3-Methyl-2-oxobutanoic acid + H2O (R04441, EC 4.2.1.9). Catalysed by dihydroxy-acid dehydratase: ilvD (DWG14_03730).
(5) 3-Methyl-2-oxobutanoic acid => L-Valine. L-Valine + 2-Oxoglutarate <=> 3-Methyl-2-oxobutanoic acid + L-Glutamate (R01214, EC 2.6.1.42). Catalysed by branched-chain amino acid aminotransferase: ilvE_1 (DWG14_02543), ilvE_2 (DWG14_06945).
(6) New starting compound: 2-Oxobutanoate => (S)-2-Aceto-2-hydroxybutanoate. Pyruvate + 2-Oxobutanoate <=> (S)-2-Aceto-2-hydroxybutanoate + CO2 (R08648, EC 2.2.1.6). Catalysed by acetolactate synthase I/II/III large subunit: ilvB1, ilvB_1, ilvB_2; acetolactate synthase I/III small subunit: ilvH.
(7) (S)-2-Aceto-2-hydroxybutanoate <=> (R)-3-Hydroxy-3-methyl-2-oxopentanoate (R05069, EC 1.1.1.86). Catalysed by ketol-acid reductoisomerase: ilvC, DWG14_03943.
(8) (R)-3-Hydroxy-3-methyl-2-oxopentanoate <=> (R)-2,3-Dihydroxy-3-methylpentanoate. (R)-2,3-Dihydroxy-3-methylpentanoate + NADP+ <=> (R)-3-Hydroxy-3-methyl-2-oxopentanoate + NADPH + H+ (R05068, EC 1.1.1.86). Catalysed by ketol-acid reductoisomerase: ilvC, DWG14_03943.
(9) (R)-2,3-Dihydroxy-3-methylpentanoate => (S)-3-Methyl-2-oxopentanoic acid. (R)-2,3-Dihydroxy-3-methylpentanoate <=> (S)-3-Methyl-2-oxopentanoic acid + H2O (R05070, EC 4.2.1.9). Catalysed by dihydroxy-acid dehydratase: ilvD.
(10) (S)-3-Methyl-2-oxopentanoic acid => L-Isoleucine. L-Isoleucine + 2-Oxoglutarate <=> (S)-3-Methyl-2-oxopentanoic acid + L-Glutamate (R02199, EC 2.6.1.42). Catalysed by branched-chain amino acid aminotransferase: ilvE_1, ilvE_2.

Leucine biosynthesis, 2-oxoisovalerate => 2-oxoisocaproate (module M00432, complete in this genome)
(1) 3-Methyl-2-oxobutanoic acid + Acetyl-CoA => alpha-Isopropylmalate. alpha-Isopropylmalate + CoA <=> Acetyl-CoA + 3-Methyl-2-oxobutanoic acid + H2O (R01213, EC 2.3.3.13). Catalysed by 2-isopropylmalate synthase: cimA (DWG14_02537), leuA_1 (DWG14_02678), leuA_2 (DWG14_05661).
(2) alpha-Isopropylmalate <=> (2R,3S)-3-Isopropylmalate. alpha-Isopropylmalate <=> 2-Isopropylmaleate + H2O (R03968, EC 4.2.1.33). Catalysed by 3-isopropylmalate/(R)-2-methylmalate dehydratase large subunit: leuC (DWG14_02505); 3-isopropylmalate/(R)-2-methylmalate dehydratase small subunit: leuD (DWG14_02504). Then: (2R,3S)-3-Isopropylmalate <=> 2-Isopropylmaleate + H2O (R04001, EC 4.2.1.33). Catalysed by 3-isopropylmalate/(R)-2-methylmalate dehydratase large subunit: leuC; 3-isopropylmalate/(R)-2-methylmalate dehydratase small subunit: leuD.
(3) (2R,3S)-3-Isopropylmalate => 4-Methyl-2-oxopentanoate. (2R,3S)-3-Isopropylmalate + NAD+ <=> (2S)-2-Isopropyl-3-oxosuccinate + NADH + H+ (R04426, EC 1.1.1.85). Catalysed by 3-isopropylmalate dehydrogenase: leuB (DWG14_02544). Then: 4-Methyl-2-oxopentanoate + CO2 <=> (2S)-2-Isopropyl-3-oxosuccinate (R01652). Non-enzymatic.

Isoleucine biosynthesis, pyruvate => 2-oxobutanoate (module M00535, partly present)
(1) Pyruvate => (R)-2-Methylmalate. Reaction R07399. No gene is listed for this step.
(2) (R)-2-Methylmalate => 2-Methylmaleate. (R)-2-Methylmalate <=> 2-Methylmaleate + H2O (R03896, EC 4.2.1.35). Catalysed by 3-isopropylmalate/(R)-2-methylmalate dehydratase large subunit: leuC; 3-isopropylmalate/(R)-2-methylmalate dehydratase small subunit: leuD.
(3) 2-Methylmaleate => D-erythro-3-Methylmalate. 2-Methylmaleate + H2O <=> D-erythro-3-Methylmalate (R03898, EC 4.2.1.35). Catalysed by 3-isopropylmalate/(R)-2-methylmalate dehydratase large subunit: leuC; 3-isopropylmalate/(R)-2-methylmalate dehydratase small subunit: leuD.
(4) D-erythro-3-Methylmalate => 2-Oxobutanoate. 2-Oxobutanoate + CO2 + NADH + H+ <=> D-erythro-3-Methylmalate + NAD+ (R00994, EC 1.1.1.85). Catalysed by 3-isopropylmalate dehydrogenase: leuB.

Further reactions
L-Threonine => 2-Oxobutanoate. L-Threonine <=> 2-Oxobutanoate + Ammonia (R00996, EC 4.3.1.19). Catalysed by threonine dehydratase: tdcB_2 (DWG14_03141), psdht (DWG14_07906).
3-Methyl-2-oxobutanoic acid <=> L-Valine. L-Valine + Pyruvate <=> 3-Methyl-2-oxobutanoic acid + L-Alanine (R01215, EC 2.6.1.66). Catalysed by alanine-synthesizing transaminase: alaA_1 (DWG14_01821), alaA_2 (DWG14_03122).
L-Leucine <=> 4-Methyl-2-oxopentanoate. L-Leucine + 2-Oxoglutarate <=> 4-Methyl-2-oxopentanoate + L-Glutamate (R01090, EC 2.6.1.42). Catalysed by branched-chain amino acid aminotransferase: ilvE_1, ilvE_2.

Compounds on the reference map, across all species
Pyruvate; Acetyl-CoA; 2-Oxobutanoate; L-Leucine; 3-Methyl-2-oxobutanoic acid; L-Valine; L-Threonine; 4-Methyl-2-oxopentanoate; L-Isoleucine; (S)-3-Methyl-2-oxopentanoic acid; 2-Methylmaleate; alpha-Isopropylmalate; (R)-2-Methylmalate; 2-Isopropylmaleate; 3-Hydroxy-3-methyl-2-oxobutanoic acid; (2S)-2-Isopropyl-3-oxosuccinate; (R)-2,3-Dihydroxy-3-methylbutanoate; (2R,3S)-3-Isopropylmalate; (S)-2-Aceto-2-hydroxybutanoate; (R)-2,3-Dihydroxy-3-methylpentanoate; (S)-2-Acetolactate; D-erythro-3-Methylmalate; (R)-3-Hydroxy-3-methyl-2-oxopentanoate

Modules complete in this genome
Valine/isoleucine biosynthesis, pyruvate => valine / 2-oxobutanoate => isoleucine (M00019)
Isoleucine biosynthesis, threonine => 2-oxobutanoate => isoleucine (M00570)
Leucine biosynthesis, 2-oxoisovalerate => 2-oxoisocaproate (M00432)

Related pathways
Glycine, serine and threonine metabolism; Valine, leucine and isoleucine degradation; Pyruvate metabolism
